Inositol phosphate metabolism - Naumovozyma castellii
KEGG pathway ncs00562
Organism: Naumovozyma castellii (Eukaryotes > Fungi > Ascomycetes > Saccharomycetes)
Genes are placed on KEGG's reference pathway by orthology. The organism may not use every step.
Class: Metabolism > Carbohydrate metabolism

## Inositol phosphate metabolism, PI=> PIP2 => Ins(1,4,5)P3 => Ins(1,3,4,5)P4 (module M00130, partly present)
1. 1-Phosphatidyl-D-myo-inositol => 1-Phosphatidyl-1D-myo-inositol 4-phosphate. ATP + 1-Phosphatidyl-D-myo-inositol <=> ADP + 1-Phosphatidyl-1D-myo-inositol 4-phosphate (R03361, EC 2.7.1.67). Catalysed by phosphatidylinositol 4-kinase A: NCAS0A05930 (NCAS_0A05930); phosphatidylinositol 4-kinase type 2: NCAS0A09520 (NCAS_0A09520); phosphatidylinositol 4-kinase B: NCAS0A00620 (NCAS_0A00620).
2. 1-Phosphatidyl-1D-myo-inositol 4-phosphate => 1-Phosphatidyl-D-myo-inositol 4,5-bisphosphate. ATP + 1-Phosphatidyl-1D-myo-inositol 4-phosphate <=> ADP + 1-Phosphatidyl-D-myo-inositol 4,5-bisphosphate (R03469, EC 2.7.1.68). Catalysed by 1-phosphatidylinositol-4-phosphate 5-kinase: NCAS0B02920 (NCAS_0B02920), NCAS0C02720 (NCAS_0C02720).
3. 1-Phosphatidyl-D-myo-inositol 4,5-bisphosphate => D-myo-Inositol 1,4,5-trisphosphate. 1-Phosphatidyl-D-myo-inositol 4,5-bisphosphate + H2O <=> D-myo-Inositol 1,4,5-trisphosphate + 1,2-Diacyl-sn-glycerol (R03435, EC 3.1.4.11). Catalysed by phosphatidylinositol phospholipase C, delta: NCAS0D02230 (NCAS_0D02230).
4. D-myo-Inositol 1,4,5-trisphosphate => 1D-myo-Inositol 1,3,4,5-tetrakisphosphate. Reaction R03433. No gene is listed for this step.

## Further reactions
  1-Phosphatidyl-D-myo-inositol => Inositol 1-phosphate. 1-Phosphatidyl-D-myo-inositol + H2O <=> Inositol 1-phosphate + 1,2-Diacyl-sn-glycerol (R03332, EC 3.1.4.11). Catalysed by phosphatidylinositol phospholipase C, delta: NCAS0D02230.
  1-Phosphatidyl-D-myo-inositol => 1-Phosphatidyl-1D-myo-inositol 3-phosphate. ATP + 1-Phosphatidyl-D-myo-inositol <=> ADP + 1-Phosphatidyl-1D-myo-inositol 3-phosphate (R03362, EC 2.7.1.137). Catalysed by phosphatidylinositol 3-kinase: NCAS0C02830 (NCAS_0C02830).
  1-Phosphatidyl-D-myo-inositol 4,5-bisphosphate => 1-Phosphatidyl-1D-myo-inositol 4-phosphate. 1-Phosphatidyl-D-myo-inositol 4,5-bisphosphate + H2O <=> 1-Phosphatidyl-1D-myo-inositol 4-phosphate + Orthophosphate (R04404, EC 3.1.3.36). Catalysed by synaptojanin: NCAS0A13120 (NCAS_0A13120), NCAS0B06910 (NCAS_0B06910), NCAS0G02600 (NCAS_0G02600).
  1-Phosphatidyl-1D-myo-inositol 3,5-bisphosphate => 1-Phosphatidyl-1D-myo-inositol 5-phosphate. 1-Phosphatidyl-1D-myo-inositol 3,5-bisphosphate + H2O <=> 1-Phosphatidyl-1D-myo-inositol 5-phosphate + Orthophosphate (R10928, EC 3.1.3.95). Catalysed by myotubularin-related protein 6/7/8: NCAS0H00430 (NCAS_0H00430).
  Phosphatidylinositol-3,4,5-trisphosphate => 1-Phosphatidyl-1D-myo-inositol 3,4-bisphosphate. Phosphatidylinositol-3,4,5-trisphosphate + H2O <=> 1-Phosphatidyl-1D-myo-inositol 3,4-bisphosphate + Orthophosphate (R09827, EC 3.1.3.36). Catalysed by synaptojanin: NCAS0A13120, NCAS0B06910, NCAS0G02600.
  1-Phosphatidyl-1D-myo-inositol 4-phosphate => 1-Phosphatidyl-D-myo-inositol. 1-Phosphatidyl-1D-myo-inositol 4-phosphate + H2O <=> 1-Phosphatidyl-D-myo-inositol + Orthophosphate (R11680, EC 3.1.3.-). Catalysed by phosphatidylinositol 4-phosphatase: NCAS0A12400 (NCAS_0A12400), NCAS0G03570 (NCAS_0G03570).
